Organism: Sutterella megalosphaeroides 6FBBBH3, genome GCF_003609995.1 (Betaproteobacteria); 1 of 2 orthologous groups of one pathway present.

- AdhE, Succinate-semialdehyde dehydrogenase (COG1012; EC 1.2.1.16): S6FBBBH3_RS06635 (WP_120177001.1, 491 aa)
  (1) succinate semialdehyde + NADP(+) + H2O = succinate + NADPH + 2 H(+). (2) succinate semialdehyde + NAD(+) + H2O = succinate + NADH + 2 H(+)
Not found in this genome: PutA (COG0506)

Pathway or system: Proline degradation.
